EMBL GEMs Alicyclobacillus contaminans DSM 17975: Pyrimidine metabolism
Organism: Alicyclobacillus contaminans DSM 17975
4 reactions and 3 genes.
The model file names no subsystems; reactions are grouped by the subsystem or pathway that their identifiers have in BiGG, VMH, KEGG or MetaCyc, so a group may be only a fragment of its pathway.

1. DCMP deaminase, EC 3.5.4.12
   DCMP + H+ + H2O <-> DUMP + Ammonium  (cytosol)
   Genes: WP_035485962.1

2. Pyrimidine-nucleoside phosphorylase (cytosine), EC 2.4.2.2
   Cytosine + Alpha-D-Ribose 1-phosphate -> Cytidine + Phosphate  (cytosol)
   Genes: WP_035485859.1

3. ITP:cytidine 5'-phosphotransferase, EC 2.7.1.48
   Cytidine + ITP -> CMP + H+ + IDP  (cytosol)
   Genes: WP_026973615.1

4. Uridine kinase (ITP:Uridine), EC 2.7.1.48
   ITP + Uridine -> H+ + IDP + UMP  (cytosol)
   Genes: WP_026973615.1